Organism: Falsiruegeria mediterranea M17. Proteins placed by automatic annotation (unreviewed entries).

Sub-pathway: 7,8-dihydrofolate from 2-amino-4-hydroxy-6-hydroxymethyl-7,8-dihydropteridine diphosphate and 4-aminobenzoate
Step 1 of 2: dihydropteroate synthase (EC 2.5.1.15). Genes: folP (TRM7615_00941, A0A2R8C4W8)
  (7,8-dihydropterin-6-yl)methyl diphosphate + 4-aminobenzoate = 7,8-dihydropteroate + diphosphate [RHEA:19949]
Step 2 of 2: tetrahydrofolate synthase (EC 6.3.2.17); dihydrofolate synthase (EC 6.3.2.12). Genes: fpgS (TRM7615_00275, A0A2R8C346)
  (6S)-5,6,7,8-tetrahydrofolyl-(gamma-L-Glu)(n) + L-glutamate + ATP = (6S)-5,6,7,8-tetrahydrofolyl-(gamma-L-Glu)(n+1) + ADP + phosphate + H(+) [RHEA:10580]
  7,8-dihydropteroate + L-glutamate + ATP = 7,8-dihydrofolate + ADP + phosphate + H(+) [RHEA:23584]
  (6R)-5,10-methylenetetrahydrofolyl-(gamma-L-Glu)(n) + L-glutamate + ATP = (6R)-5,10-methylenetetrahydrofolyl-(gamma-L-Glu)(n+1) + ADP + phosphate + H(+) [RHEA:51912]
  10-formyltetrahydrofolyl-(gamma-L-Glu)(n) + L-glutamate + ATP = 10-formyltetrahydrofolyl-(gamma-L-Glu)(n+1) + ADP + phosphate + H(+) [RHEA:51904]

Not placed at a step:
Other members. Genes: folK (TRM7615_03611, A0A2R8CC92)

Pathway: tetrahydrofolate biosynthesis (cofactor biosynthesis) in Falsiruegeria mediterranea M17.
